5-phospho-alpha-D-ribose 1-diphosphate biosynthesis in Pararhizobium antarcticum

Class: Metabolic intermediate biosynthesis. Proteins placed by automatic annotation (unreviewed entries).

Sub-pathway: 5-phospho-alpha-D-ribose 1-diphosphate from D-ribose 5-phosphate (route I)
Step 1 of 1: ribose-phosphate diphosphokinase (EC 2.7.6.1). Genes: prs (AX760_02770, A0A657LTF2)
  D-ribose 5-phosphate + ATP = 5-phospho-alpha-D-ribose 1-diphosphate + AMP + H(+) [RHEA:15609]

Sub-pathway: 5-phospho-alpha-D-ribose 1-diphosphate from D-ribose 5-phosphate (route II)
Step 3 of 3: ribose 1,5-bisphosphate phosphokinase (EC 2.7.4.23). Genes: phnN (AX760_07370, A0A657LNF2)
  alpha-D-ribose 1,5-bisphosphate + ATP = 5-phospho-alpha-D-ribose 1-diphosphate + ADP [RHEA:20109]

Not placed at a step:
Member: phosphopentomutase (EC 5.4.2.7). Genes: deoB (AX760_20535, A0A657LPF4)
  2-deoxy-alpha-D-ribose 1-phosphate = 2-deoxy-D-ribose 5-phosphate [RHEA:27658]
  alpha-D-ribose 1-phosphate = D-ribose 5-phosphate [RHEA:18793]
